One subsystem of Lactobacillus sp. Marseille-P3519 strain Marseille-P3519 (Tjmoutinho/Lactobacillus), a genome-scale metabolic model of Lactobacillus sp.: 5 reactions and 5 genes.
The model file names no subsystems; reactions are grouped by the subsystem or pathway that their identifiers have in BiGG, VMH, KEGG or MetaCyc, so a group may be only a fragment of its pathway.

1. beta-Alanyl-N(pai)-methyl-L-histidine hydrolase, EC 3.4.13.20, 3.4.13.5
   H2O + Anserine <-> beta-Alanine + 1-Methylhistidine  (cytosol)
   Genes: 1926284_._3_._peg_._868

2. N-Formyl-L-aspartate amidohydrolase, EC 3.5.1.15, 3.5.1.8
   H2O + N-Formyl-L-aspartate <-> L-Aspartate + Formate  (cytosol)
   Genes: 1926284_._3_._peg_._1094

3. N-Formimino-L-glutamate formiminohydrolase, EC 3.5.3.8
   L-Glutamate + Formamide -> H2O + N-Formimino-L-glutamate  (cytosol)
   Genes: 1926284_._3_._peg_._527

4. 5-Formiminotetrahydrofolate:L-glutamate N-formiminotransferase, EC 2.1.2.5
   L-Glutamate + 5-Formiminotetrahydrofolate <-> Tetrahydrofolate + N-Formimino-L-glutamate  (cytosol)
   Genes: 1926284_._3_._peg_._1225

5. D-erythro-1-(Imidazol-4-yl)glycerol 3-phosphate hydro-lyase, EC 4.2.1.19
   D-erythro-imidazol-glycerol-phosphate -> H2O + imidazole acetol-phosphate  (cytosol)
   Genes: 1926284_._3_._peg_._1881

Subsystem: Histidine metabolism